# Protein homeostasis > ubiquitin-proteasome system > ubiquitin-fold protein conjugation > Cullin-based ubiquitylation complexes > SKP1-CUL1-FBX (SCF) E3 ubiquitin ligase complexes > F-BOX substrate adaptor activities > substrate adaptor (EDL)

Organism: Cenchrus purpureus
Source: MapMan bin assignment (PLAZA 5.0)

Genes assigned to this bin (7):
GWHGAORA056376, GWHGAORA045173, GWHGAORA031266, GWHGAORA006375, GWHGAORA027967, GWHGAORA038405, GWHGAORA049450

Identifier: 19.2.2.8.1.4.2
Parent bin: Protein homeostasis > ubiquitin-proteasome system > ubiquitin-fold protein conjugation > Cullin-based ubiquitylation complexes > SKP1-CUL1-FBX (SCF) E3 ubiquitin ligase complexes > F-BOX substrate adaptor activities
